Starch and sucrose metabolism in Spiroplasma culicicola AES 1
Subsystem of AGORA2 Spiroplasma culicicola AES 1, a genome-scale metabolic model of Spiroplasma culicicola AES 1, version 2.01. It holds 8 reactions and 7 genes.

- cellobiose + H2O → 2 D-glucose in the cytosol. 1,4-beta-D-Glucan glucohydrolase (EC 3.2.1.21), encoded by SCULI_RS03145 or SCULI_RS01285 or SCULI_RS02130 or SCULI_RS01295 or SCULI_RS02350. MetaNetX MNXR6106.
- H2O + alpha-Methyl-D-glucoside ⇌ D-glucose + methanol in the cytosol. beta-glucosidase (methyl-alpha-D-glucoside) (EC 3.2.1.21), encoded by SCULI_RS01295 or SCULI_RS02350 or SCULI_RS03145 or SCULI_RS02130 or SCULI_RS01285. MetaNetX MNXR94312.
- H2O + beta-Methylglucoside ⇌ D-glucose + methanol in the cytosol. beta-glucosidase (EC 3.2.1.21), encoded by SCULI_RS02350 or SCULI_RS01295 or SCULI_RS03145 or SCULI_RS01285 or SCULI_RS02130. MetaNetX MNXR94313.
- Maltose + phosphate ⇌ beta D-Glucose 1-phosphate + D-glucose in the cytosol. Maltose phosphorylase (EC 2.4.1.8), encoded by SCULI_RS02290 and SCULI_RS02290. MetaNetX MNXR93724.
- phosphate + Trehalose ⇌ beta D-Glucose 1-phosphate + D-glucose in the cytosol. alpha,alpha-Trehalose:orthophosphate beta-D-glucosyltransferase (EC 2.4.1.64), encoded by SCULI_RS02290 and SCULI_RS02290. MetaNetX MNXR93767.
- H2O + Maltose 6-phosphate → D-Glucose 6-phosphate + D-glucose in the cytosol. maltose-6-phosphate hydrolase (EC 3.2.1.122), no gene assigned. MetaNetX MNXR93691.
- Acetyl-CoA + Maltose ⇌ Acetyl-maltose + CoA in the cytosol. maltose O-acetyltransferase (EC 2.3.1.79), encoded by SCULI_RS03530. MetaNetX MNXR3392.
- H2O + alpha,alpha-Trehalose 6-phosphate → D-Glucose 6-phosphate + D-glucose in the cytosol. trehalose-6-phosphate hydrolase (EC 3.2.1.93), no gene assigned. MetaNetX MNXR93690.

Genes: SCULI_RS03145, SCULI_RS01285, SCULI_RS02130, SCULI_RS01295, SCULI_RS02350, SCULI_RS03530, SCULI_RS02290